UDP-N-acetyl-alpha-D-glucosamine biosynthesis in Gossypium trilobum

Class: Nucleotide-sugar biosynthesis. Proteins placed by automatic annotation (unreviewed entries).

Sub-pathway: N-acetyl-alpha-D-glucosamine 1-phosphate from alpha-D-glucosamine 6-phosphate (route I)
Step 1 of 2: glucosamine-phosphate N-acetyltransferase (EC 2.3.1.4). Genes: Gotri_022676 (A0A7J9DGS9)
  D-glucosamine 6-phosphate + acetyl-CoA = N-acetyl-D-glucosamine 6-phosphate + CoA + H(+) [RHEA:10292]
Step 2 of 2: phosphoacetylglucosamine mutase (EC 5.4.2.3). Genes: Gotri_021919 (A0A7J9DET7)
  N-acetyl-alpha-D-glucosamine 1-phosphate = N-acetyl-D-glucosamine 6-phosphate [RHEA:23804]

Not placed at a step:
Other members. Genes: Gotri_010933 (A0A7J9ES43)
